Organism: Roseinatronobacter ekhonensis. Proteins placed by automatic annotation (unreviewed entries).

Sub-pathway: pyridoxal 5'-phosphate from pyridoxine 5'-phosphate
Step 1 of 1: pyridoxal 5'-phosphate synthase (EC 1.4.3.5). Genes: pdxH (ROE7235_01191, A0A3B0M5V4)
  pyridoxine 5'-phosphate + O2 = pyridoxal 5'-phosphate + H2O2 [RHEA:15149]
  pyridoxamine 5'-phosphate + O2 + H2O = pyridoxal 5'-phosphate + H2O2 + NH4(+) [RHEA:15817]

Pathway: pyridoxal 5'-phosphate salvage (cofactor metabolism) in Roseinatronobacter ekhonensis.
